Molybdopterin biosynthesis in Aporhodopirellula rubra

Class: Cofactor biosynthesis. Proteins placed by automatic annotation (unreviewed entries).

Member: molybdopterin molybdotransferase (EC 2.10.1.1). Genes: FHS27_005741 (A0A7W5E475)
  adenylyl-molybdopterin + molybdate = Mo-molybdopterin + AMP + H(+) [RHEA:35047]
Member: cyclic pyranopterin monophosphate synthase (EC 4.6.1.17). Genes: moaC (FHS27_002978, A0A7W5H676)
  (8S)-3',8-cyclo-7,8-dihydroguanosine 5'-triphosphate = cyclic pyranopterin phosphate + diphosphate [RHEA:49580]
Other members. Genes: FHS27_005859 (A0A7W5E5P9)
